Pathways of neurodegeneration - multiple diseases - Pteronotus mesoamericanus (Parnell's mustached bat) (part 1 of 2)
KEGG pathway ppam05022
Organism: Pteronotus mesoamericanus (Parnell's mustached bat) (Eukaryotes > Animals > Mammals > Chiroptera)
Derived from the reference map by orthology, which does not show that the pathway is active here.
Class: Human Diseases > Neurodegenerative disease

Neurodegeneration is generally defined as progressive, irreversible loss of neurons, which may affect either the peripheral or central nervous system (CNS). Neurodegenerative diseases (NDs) include highly debilitating illnesses, such as Alzheimer (AD), Parkinson disease (PD), amyotrophic lateral sclerosis, Huntington disease, spinocerebellar ataxias, and prion diseases (PrD). The hallmark event, which is thought to be at the root of these diseases, is the progressive accumulation of misfolded protein aggregates. Major basic processes include abnormal protein dynamics due to deficiency of the ubiquitin-proteosome-autophagy system, oxidative stress and free radical formation, endoplasmic reticulum stress, mitochondrial dysfunction and (secondary) disruptions of axonal transport.

Interactions and regulation (reference wiring, genes placed by orthology)
Protein binds UBA52 group (UBA52, RPS27A, UBB, UBC, 129064336 [RP-L40e], 129071299 [RP-L40e], 129075535 [RP-L40e], 129076160 [RP-L40e], 129076768 [RP-L40e], 129084707 [RP-L40e], 129088062 [RP-L40e], 129066831 [RP-S27Ae], 129067544 [RP-S27Ae], 129069454 [RP-S27Ae], 129088211 [RP-S27Ae]).
PRNP inhibits the complex of PSMA6 group (PSMA6, PSMA2, PSMA4, PSMA7, PSMA8, PSMA5, PSMA1, PSMA3, PSMB6, PSMB7, PSMB3, PSMB2, PSMB5, PSMB1, PSMB4) + PSMC2 group (PSMC2, PSMC1, PSMC4, PSMC6, PSMC3, PSMC5, PSMD2, PSMD1, PSMD3, PSMD9, PSMD12, PSMD11, PSMD6, PSMD7, PSMD13, PSMD4, PSMD14, PSMD8, ADRM1, SEM1, 129079112 [PSMC2], 129075104 [PSMC1], 129074425 [PSMD4], 129075451 [PSMD8]).
SOD1 inhibits the complex of PSMA6 group + PSMC2 group.
SNCA inhibits the complex of PSMA6 group + PSMC2 group.
Amyloid beta protein 40/Amyloid beta protein 42 inhibits the complex of PSMA6 group + PSMC2 group.
HTT inhibits the complex of PSMA6 group + PSMC2 group.
TARDBP indirectly activates PSMA6 group.
Amyloid beta protein 40/Amyloid beta protein 42 activates CHRM1/CHRM3/CHRM5 and GRIN1 group (GRIN1, GRIN2A, GRIN2B, GRIN2C, GRIN2D).
Amyloid beta protein 40/Amyloid beta protein 42 indirectly activates GRM5.
CHRM1/CHRM3/CHRM5 activates 129078244 [GNAQ].
129078244 [GNAQ] activates PLCB2 group (PLCB2, PLCB3, PLCB4, PLCB1, PLCG1).
PLCB2 group activates Diacylglycerol and D-myo-Inositol 1,4,5-trisphosphate.
Diacylglycerol activates PRKCA/PRKCB/PRKCG.
PRKCA/PRKCB/PRKCG inhibits TRPC3.
D-myo-Inositol 1,4,5-trisphosphate activates ITPR1/ITPR2/ITPR3.
GRM5 activates 129078244 [GNAQ].
Acetylcholine activates CHRM1/CHRM3/CHRM5.
SPTBN2 inhibits GRM1 by phosphorylation.
GRM1 activates 129078244 [GNAQ].
UBE2L3 group (UBE2L3, UBE2L6, 129065346 [UBE2L3], 129073953 [UBE2L3], 129078846 [UBE2L3], 129079903 [UBE2L3]) binds UBA52 group.
PRNP indirectly activates GRIN1 group.
PSEN1/PSEN2 activates ITPR1/ITPR2/ITPR3 and RYR1/RYR2/RYR3.
VAPB inhibits ATF6.
ATF6 induces expression of DDIT3, HSPA5 and XBP1.
UBA1/UBA7 binds UBA52 group.
L-Glutamate activates GRM5, GRIN1 group and GRIA1 group (GRIA1, GRIA2, GRIA3, GRIA4).
PDYN activates GRIN1 group.
HTT has lost its interaction with DLG4.
DLG4 activates GRIN1 group.
PRKN activates PLCB2 group.
HTT activates ITPR1/ITPR2/ITPR3.
ATXN2L group (ATXN2L, ATXN2, ATXN3, 129074435 [ATXN3]) activates ITPR1/ITPR2/ITPR3.
Calcium cation activates CALML4 group (CALML4, CALM2, CALM1, CALML6, CALM3, CALML3, 129084580 [CALM], 129086576 [CALM]).
CALML4 group activates PPP3CB group (PPP3CB, PPP3CC, PPP3CA, PPP3R2, PPP3R1).
PPP3CB group activates BAD by dephosphorylation.
BAD indirectly activates 129062822 [CYC] group (129062822 [CYC], 129082218 [CYC], 129083450 [CYC], 129084433 [CYC]).
129062822 [CYC] group activates CASP9.
CASP9 activates CASP3.
SOD1 inhibits HSPA5.
HSPA5 inhibits ATF6, ERN1 and EIF2AK3.
ERN1 activates XBP1 and TRAF2.
TRAF2 activates MAP3K5 and 129086067 [CASP12].
MAP3K5 activates MAP2K7.
MAP2K7 activates MAPK9/MAPK8/MAPK10 by phosphorylation.
XBP1 induces expression of DDIT3.
EIF2AK3 activates EIF2S1.
EIF2S1 activates ATF4.
ATF4 induces expression of DDIT3.
SNCA inhibits HSPA5.
Amyloid beta protein 40/Amyloid beta protein 42 activates CACNA1B group (CACNA1B, CACNA1C, CACNA1D, CACNA1F, CACNA1S), 129061280 [CHRNA7] and FAS.
FAS activates FADD.
FADD activates CASP8.
CASP8 activates BID.
BID activates BAX and BAK1.
PRNP inhibits CACNA1B group.
HTT inhibits STX1A.
STX1A inhibits CACNA1B group.
PRNP inhibits HSPA5.
HTT activates MAP3K10.
MAP3K10 activates MAP2K7 by phosphorylation.
Rotenone inhibits NDUFV1 group (NDUFV1, NDUFV2, NDUFV3, NDUFA1, NDUFA2, NDUFA3, COXFA4, COXFA4L2, NDUFA5, NDUFA6, NDUFA7, NDUFA8, NDUFA9, NDUFA10, NDUFAB1, NDUFA11, NDUFA12, NDUFA13, NDUFB1, NDUFB2, NDUFB3, NDUFB4, NDUFB5, NDUFB6, NDUFB7, NDUFB8, NDUFB9, NDUFB10, NDUFB11, NDUFS1, NDUFS2, NDUFS3, NDUFS4, NDUFS5, NDUFS6, NDUFS7, NDUFS8, NDUFC1, NDUFC2, 129073794 [NDUFA3], 129062810 [NDUFA4], 129062895 [NDUFA4], 129075999 [NDUFA7], 129062202 [NDUFB3], 129080483 [NDUFB4], 129073965 [NDUFB6], 129063038 [NDUFB11]).
FASLG activates FAS.
1-Methyl-4-phenylpyridinium inhibits NDUFV1 group.
PINK1 inhibits NDUFV1 group.
SNCA inhibits NDUFV1 group.
TARDBP inhibits NDUFV1 group.
LRRK2 indirectly activates 129062822 [CYC] group.
HTT has lost its interaction with the complex of HIP1 + IFT57 + CASP8.
The complex of HIP1 + IFT57 + CASP8 activates CASP3.
129086067 [CASP12] activates CASP3.
Maneb inhibits 129068180 [UQCRFS1] group (129068180 [UQCRFS1], 129084412 [CYC1], 129087602 [QCR1], 129076751 [QCR2], 129078685 [QCR2], 129069416 [QCR6], 129063220 [QCR7], 129084220 [QCR7], 129066439 [QCR8], 129087380 [QCR9], 129081642 [QCR10]).
SOD1 inhibits VDAC1 and TOMM40L/TOMM40.
SOD1 indirectly activates Superoxide/Hydrogen peroxide.
Amyloid beta protein 40/Amyloid beta protein 42 inhibits COX7A2L group (COX7A2L, 129070485 [COX4], 129083132 [COX4], 129064218 [COX5A], 129080578 [COX5B], 129077999 [COX6A], 129087477 [COX6A], 129069210 [COX6B], 129070176 [COX6B], 129071519 [COX6B], 129072246 [COX6B], 129074723 [COX6B], 129077881 [COX6B], 129082512 [COX6B], 129083194 [COX6B], 129084242 [COX6C], 129067112 [COX7A], 129083211 [COX7A], 129087868 [COX7A], 129065349 [COX7B], 129074346 [COX7B], 129077717 [COX7B], 129084869 [COX7B], 129086072 [COX7B], 129074665 [COX7C], 129088401 [COX7C], 129068626 [COX8]).
HTT inhibits SDHA group (SDHA, SDHB, SDHC, SDHD) and 129068180 [UQCRFS1] group.
BCL2 inhibits VDAC1.
HTRA2 inhibits 129062822 [CYC] group.
TRAP1 inhibits 129062822 [CYC] group.
APAF1 activates CASP9.
PINK1 has lost its interaction with PRKN.
PRKN has lost its interaction with MFN1/MFN2.
Amyloid beta protein 40/Amyloid beta protein 42 activates PPID group (PPID, 129067685 [PPID], 129073618 [PPID], 129081117 [PPID]).
Amyloid beta protein 40/Amyloid beta protein 42 inhibits HSD17B10/129075737 [HSD17B10].
HSD17B10/129075737 [HSD17B10] activates VDAC1 group (VDAC1, SLC25A31, SLC25A4, SLC25A5, SLC25A6, PPIF, VDAC2, VDAC3, 129062855 [SLC25A4S], 129064550 [SLC25A4S], 129069951 [SLC25A4S], 129083503 [SLC25A4S], 129085704 [SLC25A4S], 129067084 [VDAC2], 129071050 [VDAC2], 129075491 [VDAC3], 129075707 [VDAC3]).
VDAC1 group indirectly activates 129062822 [CYC] group.
PPID group activates VDAC1 group.
PARK7 has lost its interaction with BCL2L1.
BCL2L1 has lost its interaction with BAX.
BAX indirectly activates 129062822 [CYC] group.
PRKN has lost its interaction with BAX.
TNF activates TNFRSF1A/TNFRSF1B.
TNFRSF1A/TNFRSF1B activates DAXX.
DAXX activates MAP3K5.
MAP3K5 activates MAP2K3 and MAP2K6 by phosphorylation.
MAP2K3 activates MAPK14 group (MAPK14, MAPK13, MAPK12, MAPK11) by phosphorylation.
MAP2K6 activates MAPK14 group by phosphorylation.
NEFL inhibits KIF5C group (KIF5C, KIF5A, KIF5B, KLC1, KLC4, KLC2, KLC3).
The complex of TBK1 + TANK activates SMCR8 by phosphorylation.
The complex of TBK1 + TANK has lost its interaction with SQSTM1.
SQSTM1 has lost its interaction with MAP1LC3A group (MAP1LC3A, MAP1LC3C, MAP1LC3B, 129084168 [MAP1LC]).
RAB1A has lost its interaction with C9orf72.
C9orf72 has lost its interaction with the complex of ULK1/ULK2 + ATG13 + ATG101.
The complex of ULK1/ULK2 + ATG13 + ATG101 activates the complex of BECN2/BECN1 + PIK3R4 by phosphorylation.
AMBRA1 activates BECN2/BECN1 by phosphorylation.
HTT inhibits BECN2/BECN1.
ATXN3/129074435 [ATXN3] has lost its interaction with BECN2/BECN1.
ALS2 has lost its interaction with RAB5A.
ALS2 binds RAC1/129078413 [RAC1].
PSEN1 activates GSK3B.
GSK3B inhibits KIF5C group by phosphorylation.
NEFM inhibits KIF5C group.
NEFH inhibits KIF5C group.
MTOR inhibits ULK1/ULK2.
ATG101 activates RB1CC1 by phosphorylation.
The complex of BECN2/BECN1 + PIK3R4 + NRBF2 + PIK3C3 + ATG14 activates 1-Phosphatidyl-1D-myo-inositol 3-phosphate.
1-Phosphatidyl-1D-myo-inositol 3-phosphate activates WIPI2/WIPI1 and ZFYVE1.
ATG2B/ATG2A binds WIPI2/WIPI1.
Calcium cation activates PPP3CB group and CAPN1/CAPN2.
CAPN1/CAPN2 activates CDK5R1.
PPP3CB group activates GSK3B.
GSK3B activates MAPT by phosphorylation.
MAPT inhibits TUBA8 group (TUBA8, TUBA1C, TUBAL3, 129073196 [TUBA], 129080325 [TUBA], 129080327 [TUBA], 129080851 [TUBA], 129084870 [TUBA], 129084873 [TUBA], 129086316 [TUBA], 129086325 [TUBA]) and TUBB4A group (TUBB4A, TUBB, TUBB3, TUBB1, TUBB4B, TUBB6, 129085542 [TUBB], 129085543 [TUBB]).
CALML4 group activates CAMK2D group (CAMK2D, CAMK2A, CAMK2B, CAMK2G).
CAMK2D group activates MAPT by phosphorylation.
CDK5R1 activates MAPT by phosphorylation.
PRNP activates GSK3B and CSNK2A1 group (CSNK2A1, CSNK2A2, CSNK2B, 129080585 [CSNK2A]).
CSNK2A1 group inhibits KIF5C group by phosphorylation.
HTT activates MAPK9/MAPK8/MAPK10.
MAPK9/MAPK8/MAPK10 inhibits KIF5C group by phosphorylation.
FZD1 group (FZD1, FZD7, FZD2, FZD3, FZD4, FZD5, FZD8, FZD6, FZD9, FZD10) activates DVL2/DVL3/DVL1.
DVL2/DVL3/DVL1 inhibits GSK3B.
GSK3B inhibits CTNNB1 by phosphorylation.
CDK5 activates MAPT by phosphorylation.
SOD1 inhibits DNAH12 group (DNAH12, DNAH11, DNAH7, DNAH8, DNAH9, DNAH2, DNAH14, DNAH6, DNAH5, DNAH3, DNAH17, DNAH10, DNAH1, DNALI1, DNAI1, DNAI2, DNAL1, DNAL4).
Amyloid beta protein 40/Amyloid beta protein 42 activates AGER.
Amyloid beta protein 40/Amyloid beta protein 42 indirectly activates DKK1/DKK2.
DKK1/DKK2 inhibits WNT1 group (WNT1, WNT2, WNT2B, WNT3, WNT3A, WNT4, WNT5B, WNT5A, WNT6, WNT7A, WNT7B, WNT8A, WNT8B, WNT9B, WNT9A, WNT10A, WNT10B, WNT11, WNT16).
WNT1 group activates the complex of LRP5/LRP6 + FZD1 group.
AGER activates HRAS/KRAS/NRAS and NOX1/CYBB/NOX4.
NOX1/CYBB/NOX4 activates Superoxide.
Superoxide activates RELA/NFKB1.
RELA/NFKB1 induces expression of NOS2, PTGS2, TNF, IL6, IL1A/IL1B and CSF1.
HRAS/KRAS/NRAS activates ARAF/BRAF/RAF1.
ARAF/BRAF/RAF1 activates MAP2K1/MAP2K2 by phosphorylation.
MAP2K1/MAP2K2 activates MAPK3/MAPK1 by phosphorylation.
[Protein]-N(epsilon)-(carboxymethyl)lysine/[Protein]-N(epsilon)-(carboxyethyl)lysine/[Protein]-pyrraline activates AGER.

Genes
DNAH12 (129061083): dynein axonemal heavy chain 12 [K10408]
SLC25A31 (129061237): ADP/ATP translocase 4 [K05863]
129061280: nicotinic acetylcholine receptor alpha-7 [K04809]
NDUFB7 (129061437): NADH dehydrogenase [ubiquinone] 1 beta subcomplex subunit 7 [K03963]
TUBB4A (129061558): tubulin beta-4A chain [K07375]
NDUFA11 (129061573): NADH dehydrogenase [ubiquinone] 1 alpha subcomplex subunit 11 [K03956]
PSMD14 (129061831): 26S proteasome non-ATPase regulatory subunit 14 [K03030]
TANK (129061862): TRAF family member-associated NF-kappa-B activator isoform X1 [K12650]
KIF5C (129061932): kinesin heavy chain [K10396; EC 5.6.1.3]
ATP5MC3 (129061960): ATP synthase F(0) complex subunit C3, mitochondrial [K02128]
129062202: NADH dehydrogenase (ubiquinone) 1 beta subcomplex subunit 3 [K03959]
NDUFC1 (129062244): NADH dehydrogenase [ubiquinone] 1 subunit C1, mitochondrial [K03967]
PSMD4 (129062287): 26S proteasome non-ATPase regulatory subunit 4 isoform X1 [K03029]
PSMB4 (129062376): proteasome subunit beta type-4 [K02736; EC 3.4.25.1]
TRPC3 (129062505): short transient receptor potential channel 3 isoform X1 [K04966]
UBE2L6 (129062605): ubiquitin/ISG15-conjugating enzyme E2 L6 [K04553; EC 2.3.2.23]
CAMK2D (129062638): calcium/calmodulin-dependent protein kinase type II subunit delta isoform X1 [K04515; EC 2.7.11.17]
GPR37 (129062786): prosaposin receptor GPR37 [K04243]
129062810: NADH dehydrogenase (ubiquinone) 1 alpha subcomplex subunit 4 [K03948]
129062822: cytochrome c [K08738]
WNT16 (129062854): protein Wnt-16 [K01558]
129062855: ADP\/ATP translocase 3-like [K05863]
129062895: NADH dehydrogenase (ubiquinone) 1 alpha subcomplex subunit 4 [K03948]
PSMA2 (129062962): proteasome subunit alpha type-2 [K02726; EC 3.4.25.1]
COXFA4 (129062966): cytochrome c oxidase subunit NDUFA4 [K03948]
BRAF (129062984): serine/threonine-protein kinase B-raf isoform X1 [K04365; EC 2.7.11.1]
129063038: NADH dehydrogenase (ubiquinone) 1 beta subcomplex subunit 11 [K11351]
FZD1 (129063044): frizzled-1 [K02432]
PSMC2 (129063103): 26S proteasome regulatory subunit 7 isoform X1 [K03061]
WNT2 (129063195): protein Wnt-2 [K00182]
129063220: ubiquinol-cytochrome c reductase subunit 7 [K00417]
CALML4 (129063259): calmodulin-like protein 4 isoform X1 [K02183]
IL6 (129063428): interleukin-6 [K05405]
SEM1 (129063442): 26S proteasome complex subunit SEM1 [K10881]
NDUFB2 (129063444): NADH dehydrogenase [ubiquinone] 1 beta subcomplex subunit 2, mitochondrial [K03958]
DNAH11 (129063490): dynein axonemal heavy chain 11 isoform X1 [K10408]
NDUFA5 (129063510): NADH dehydrogenase [ubiquinone] 1 alpha subcomplex subunit 5 [K03949]
PSMA5 (129063668): proteasome subunit alpha type-5 [K02729; EC 3.4.25.1]
CSF1 (129063699): macrophage colony-stimulating factor 1 [K05453]
ATP5PB (129063885): ATP synthase F(0) complex subunit B1, mitochondrial [K02127]
WNT2B (129063930): protein Wnt-2b [K00182]
NRAS (129063946): GTPase NRas [K07828]
PLCB2 (129064066): 1-phosphatidylinositol 4,5-bisphosphate phosphodiesterase beta-2 [K05858; EC 3.1.4.11]
CHRM5 (129064077): muscarinic acetylcholine receptor M5 [K04133]
MAP2K1 (129064157): dual specificity mitogen-activated protein kinase kinase 1 [K04368; EC 2.7.12.2]
129064218: cytochrome c oxidase subunit 5a [K02264]
SPG11 (129064280): spatacsin [K19026]
129064336: ubiquitin-60S ribosomal protein L40-like [K02927]
RYR3 (129064384): LOW QUALITY PROTEIN: ryanodine receptor 3 [K04963]
HSD17B10 (129064545): 3-hydroxyacyl-CoA dehydrogenase type-2 [K08683; EC 1.1.1.35, 1.1.1.178]
129064550: ADP\/ATP translocase 2-like [K05863]
VDAC3 (129064788): voltage-dependent anion-selective channel protein 3 isoform X1 [K15041]
DCTN6 (129064843): dynactin subunit 6 isoform X1 [K10428]
SLC25A4 (129064887): ADP/ATP translocase 1 [K05863]
CASP3 (129064891): caspase-3 isoform X1 [K02187; EC 3.4.22.56]
129064989: dynactin 4 [K10426]
SQSTM1 (129065002): sequestosome-1 isoform X1 [K14381]
MAPK9 (129065007): mitogen-activated protein kinase 9 isoform X1 [K04440; EC 2.7.11.24]
CACNA1F (129065030): LOW QUALITY PROTEIN: voltage-dependent L-type calcium channel subunit alpha-1F [K04853]
ARAF (129065223): serine/threonine-protein kinase A-Raf isoform X1 [K08845; EC 2.7.11.1]
UBA1 (129065235): ubiquitin-like modifier-activating enzyme 1 [K03178; EC 6.2.1.45]
NDUFB11 (129065242): NADH dehydrogenase [ubiquinone] 1 beta subcomplex subunit 11, mitochondrial [K11351]
CYBB (129065274): NADPH oxidase 2 [K21421; EC 1.-.-.-]
129065346: ubiquitin-conjugating enzyme E2 L3 [K04552; EC 2.3.2.23]
129065349: cytochrome c oxidase subunit 7b [K02271]
DNAH7 (129065458): LOW QUALITY PROTEIN: dynein axonemal heavy chain 7 [K10408]
129065480: copper chaperone for superoxide dismutase [K04569]
CALM2 (129065634): calmodulin-2 [K02183]
ATG2B (129065791): autophagy-related protein 2 homolog B isoform X1 [K17906]
NDUFB1 (129065821): NADH dehydrogenase [ubiquinone] 1 beta subcomplex subunit 1 [K03957]
ATXN3 (129065823): ataxin-3 isoform X1 [K11863; EC 3.4.22.-]
CALM1 (129065835): calmodulin-1 [K02183]
PSMC1 (129065838): 26S proteasome regulatory subunit 4 [K03062]
DNAL1 (129065907): dynein axonemal light chain 1 isoform X1 [K10411]
COX7A2L (129065908): cytochrome c oxidase subunit 7a [K02270]
PSEN1 (129065916): presenilin-1 isoform X1 [K04505; EC 3.4.23.-]
ZFYVE1 (129065918): zinc finger FYVE domain-containing protein 1 isoform X1 [K17603]
EIF2S1 (129065952): eukaryotic translation initiation factor 2 subunit 1 [K03237]
GPX2 (129065960): glutathione peroxidase 2 [K00432; EC 1.11.1.9]
PSMA3 (129066001): proteasome subunit alpha type-3 [K02727; EC 3.4.25.1]
ACTR10 (129066002): actin-related protein 10 [K16576]
ATG14 (129066012): beclin 1-associated autophagy-related key regulator [K17889]
PSMC6 (129066032): 26S proteasome regulatory subunit 10B [K03064]
KLC1 (129066220): kinesin light chain 1 isoform X1 [K10407]
WNT8A (129066317): protein Wnt-8a [K00714]
129066439: ubiquinol-cytochrome c reductase subunit 8 [K00418]
GRIA1 (129066528): glutamate receptor 1 isoform X1 [K05197]
GPX3 (129066539): glutathione peroxidase 3 [K00432; EC 1.11.1.9]
DCTN4 (129066541): dynactin subunit 4 isoform X1 [K10426]
CAMK2A (129066548): calcium/calmodulin-dependent protein kinase type II subunit alpha isoform X1 [K04515; EC 2.7.11.17]
CSNK1A1 (129066556): casein kinase I isoform X1 [K08957; EC 2.7.11.1]
NDUFA2 (129066622): NADH dehydrogenase [ubiquinone] 1 alpha subcomplex subunit 2 [K03946]
VDAC1 (129066687): voltage-dependent anion-selective channel protein 1 [K05862]
129066831: ubiquitin-40S ribosomal protein S27a-like [K02977]
TNF (129066972): tumor necrosis factor [K03156]
BAK1 (129066993): bcl-2 homologous antagonist/killer [K14021]
129067084: voltage-dependent anion channel protein 2 [K15040]
129067112: cytochrome c oxidase subunit 7a [K02270]
TUBB (129067295): tubulin beta chain [K07375]
CSNK2B (129067313): casein kinase II subunit beta [K03115]
AGER (129067344): advanced glycosylation end product-specific receptor [K19722]
DAXX (129067363): death domain-associated protein 6 [K02308]
ITPR3 (129067386): inositol 1,4,5-trisphosphate receptor type 3 [K04960]
MAPK14 (129067412): mitogen-activated protein kinase 14 isoform X1 [K04441; EC 2.7.11.24]
MAPK13 (129067413): mitogen-activated protein kinase 13 [K04441; EC 2.7.11.24]
DNAH8 (129067435): dynein axonemal heavy chain 8 [K10408]
KLC4 (129067468): kinesin light chain 4 isoform X1 [K10407]
129067544: ubiquitin-40S ribosomal protein S27a-like [K02977]
129067685: peptidyl-prolyl isomerase D [K05864; EC 5.2.1.8]
FIG4 (129067698): polyphosphoinositide phosphatase isoform X1 [K22913; EC 3.1.3.-]
MAP3K5 (129067800): mitogen-activated protein kinase kinase kinase 5 [K04426; EC 2.7.11.25]
GRM1 (129067827): metabotropic glutamate receptor 1 isoform X1 [K04603]
RAC1 (129068140): ras-related C3 botulinum toxin substrate 1 isoform X1 [K04392]
TUBB3 (129068170): tubulin beta-3 chain [K07375]
129068180: ubiquinol-cytochrome c reductase iron-sulfur subunit [K00411; EC 7.1.1.8]
NDUFA10 (129068255): NADH dehydrogenase [ubiquinone] 1 alpha subcomplex subunit 10, mitochondrial isoform X1 [K03954]
MAPK12 (129068299): mitogen-activated protein kinase 12 [K04441; EC 2.7.11.24]
MAPK11 (129068300): mitogen-activated protein kinase 11 [K04441; EC 2.7.11.24]
NDUFS8 (129068340): NADH dehydrogenase [ubiquinone] iron-sulfur protein 8, mitochondrial [K03941; EC 7.1.1.2]
CHRM1 (129068425): muscarinic acetylcholine receptor M1 [K04129]
FADD (129068522): FAS-associated death domain protein [K02373]
LRP5 (129068530): low-density lipoprotein receptor-related protein 5 [K03068]
NDUFV1 (129068534): NADH dehydrogenase [ubiquinone] flavoprotein 1, mitochondrial [K03942; EC 7.1.1.2]
SPTBN2 (129068544): spectrin beta chain, non-erythrocytic 2 isoform X1 [K23932]
CCS (129068553): copper chaperone for superoxide dismutase [K04569]
KLC2 (129068558): kinesin light chain 2 isoform X1 [K10407]
RELA (129068571): transcription factor p65 [K04735]
CAPN1 (129068584): calpain-1 catalytic subunit [K01367; EC 3.4.22.52]
ATG2A (129068593): autophagy-related protein 2 homolog A [K17906]
BAD (129068612): bcl2-associated agonist of cell death [K02158]
PLCB3 (129068613): 1-phosphatidylinositol 4,5-bisphosphate phosphodiesterase beta-3 [K05858; EC 3.1.4.11]
129068626: cytochrome c oxidase subunit 8 [K02273]
MAP2K3 (129068738): dual specificity mitogen-activated protein kinase kinase 3 [K04432; EC 2.7.12.2]
SMCR8 (129068762): guanine nucleotide exchange protein SMCR8 [K23611]
ULK2 (129068766): serine/threonine-protein kinase ULK2 isoform X1 [K08269; EC 2.7.11.1]
UBB (129068786): polyubiquitin-B [K08770]
DNAH9 (129068798): dynein axonemal heavy chain 9 isoform X1 [K10408]
CAMK2B (129068934): calcium/calmodulin-dependent protein kinase type II subunit beta isoform X1 [K04515; EC 2.7.11.17]
WNT4 (129068971): protein Wnt-4 [K00408]
DNALI1 (129069062): axonemal dynein light intermediate polypeptide 1 [K10410]
NDUFS5 (129069068): NADH dehydrogenase [ubiquinone] iron-sulfur protein 5 [K03938]
PSMD1 (129069109): 26S proteasome non-ATPase regulatory subunit 1 [K03032]
PINK1 (129069140): serine/threonine-protein kinase PINK1, mitochondrial [K05688; EC 2.7.11.1]
129069210: cytochrome c oxidase subunit 6b [K02267]
WIPI2 (129069262): WD repeat domain phosphoinositide-interacting protein 2 isoform X1 [K17908]
PSMB2 (129069303): proteasome subunit beta type-2 [K02734; EC 3.4.25.1]
129069416: ubiquinol-cytochrome c reductase subunit 6 [K00416]
129069454: LOW QUALITY PROTEIN: ubiquitin-40S ribosomal protein S27a-like [K02977]
RAB39B (129069554): ras-related protein Rab-39B [K07925]
NOX1 (129069623): LOW QUALITY PROTEIN: NADPH oxidase 1 [K08008]
GSK3B (129069640): glycogen synthase kinase-3 beta isoform X1 [K03083; EC 2.7.11.26]
MAPK8 (129069687): mitogen-activated protein kinase 8 isoform X1 [K04440; EC 2.7.11.24]
GPX7 (129069699): glutathione peroxidase 7 [K00432; EC 1.11.1.9]
FAS (129069755): tumor necrosis factor receptor superfamily member 6 [K04390]
DKK1 (129069808): dickkopf-related protein 1 [K02165]
PPIF (129069841): peptidyl-prolyl cis-trans isomerase F, mitochondrial [K09565; EC 5.2.1.8]
VDAC2 (129069854): voltage-dependent anion-selective channel protein 2 [K15040]
CAMK2G (129069869): calcium/calmodulin-dependent protein kinase type II subunit gamma isoform X1 [K04515; EC 2.7.11.17]
PPP3CB (129069877): serine/threonine-protein phosphatase 2B catalytic subunit beta isoform isoform X1 [K04348; EC 3.1.3.16]
MCU (129069891): calcium uniporter protein, mitochondrial isoform X1 [K20858]
129069924: F-type H+-transporting ATPase subunit alpha [K02132]
129069951: ADP\/ATP translocase 2-like [K05863]
NRBF2 (129069959): nuclear receptor-binding factor 2 isoform X1 [K21246]
CDK5R1 (129070131): cyclin-dependent kinase 5 activator 1 [K11716]
129070176: cytochrome c oxidase subunit 6b [K02267]
PSMC5 (129070204): 26S proteasome regulatory subunit 8 [K03066]
ERN1 (129070208): serine/threonine-protein kinase/endoribonuclease IRE1 isoform X1 [K08852; EC 2.7.11.1, 3.1.26.-]
PSMD12 (129070222): 26S proteasome non-ATPase regulatory subunit 12 [K03035]
PRKCA (129070225): protein kinase C alpha type [K02677; EC 2.7.11.13]
AXIN2 (129070231): axin-2 isoform X1 [K04385]
WIPI1 (129070236): WD repeat domain phosphoinositide-interacting protein 1 [K17908]
MAP2K6 (129070245): dual specificity mitogen-activated protein kinase kinase 6 isoform X1 [K04433; EC 2.7.12.2]
PSMD11 (129070262): 26S proteasome non-ATPase regulatory subunit 11 [K03036]
NOS2 (129070278): nitric oxide synthase, inducible isoform X1 [K13241; EC 1.14.13.39]
PSMA7 (129070398): proteasome subunit alpha type-7 [K02731; EC 3.4.25.1]
TUBB1 (129070405): tubulin beta-1 chain [K07375]
129070485: cytochrome c oxidase subunit 4 [K02263]
PDYN (129070508): proenkephalin-B [K15840]
VAPB (129070599): vesicle-associated membrane protein-associated protein B/C [K10707]
PLCG1 (129070698): 1-phosphatidylinositol 4,5-bisphosphate phosphodiesterase gamma-1 [K01116; EC 3.1.4.11]
MAP1LC3A (129070757): microtubule-associated proteins 1A/1B light chain 3A [K10435]
BCL2L1 (129070790): bcl-2-like protein 1 isoform X1 [K04570]
CSNK2A1 (129070794): casein kinase II subunit alpha isoform X1 [K03097; EC 2.7.11.1]
PRNP (129070831): major prion protein [K05634]
PLCB4 (129070855): 1-phosphatidylinositol 4,5-bisphosphate phosphodiesterase beta-4 isoform X1 [K05858; EC 3.1.4.11]
PLCB1 (129070857): 1-phosphatidylinositol 4,5-bisphosphate phosphodiesterase beta-1 isoform X1 [K05858; EC 3.1.4.11]
129071050: voltage-dependent anion channel protein 2 [K15040]
129071299: ubiquitin-like [K02927]
APAF1 (129071395): apoptotic protease-activating factor 1 [K02084]
NDUFA12 (129071413): NADH dehydrogenase [ubiquinone] 1 alpha subcomplex subunit 12 [K11352]
TNFRSF1A (129071418): tumor necrosis factor receptor superfamily member 1A [K03158]
